UDP-alpha-D-xylose biosynthesis in Paenibacillus elgii

Class: Nucleotide-sugar biosynthesis. Proteins placed by automatic annotation (unreviewed entries).

Other members. Genes: AV654_15790 (A0A163Y5X9)
